Carbohydrate-active enzymes of one genome, by CAZy family (locus or protein name [GenBank protein]).
Glycoside Hydrolases (GH) in 44 proteins; GlycosylTransferases (GT) in 30 proteins; Polysaccharide Lyases (PL) in 4 proteins; Carbohydrate Esterases (CE) in 14 proteins; Carbohydrate-Binding Modules (CBM) in 9 proteins

GH1 (3): ABC0315 [BAD62857.1]; ABC0484 [BAD63025.1]; ABC3792 [BAD66323.1]
GH2 (1): ABC3756 [BAD66288.1]
GH3 (2): ABC1454 [BAD63989.1]; ABC3126 [BAD65660.1]
GH4 (6): ABC0412 [BAD62954.1]; ABC0643 [BAD63182.1]; ABC0732 [BAD63271.1]; ABC2078 [BAD64613.1]; ABC3581 [BAD66114.1]; ABC3669 [BAD66202.1]
GH5 (1): ABC0320 [BAD62862.1]
GH13 (1): ABC1264 [BAD63802.1]
GH13+CBM26+CBM25 (1): ABC1611 (probable maltohexaose-forming amylase) [BAD64146.1]
GH16 (1): ABC0703 [BAD63242.1]
GH18+CBM5 (1): ABC0646 [BAD63185.1]
GH23 (4): ABC1701 [BAD64236.1]; ABC2117 [BAD64652.1]; ABC2523 [BAD65058.1]; ABC2824 [BAD65358.1]
GH31 (2): ABC0298 [BAD62840.1]; ABC1132 [BAD63670.1]
GH32 (4): ABC1455 [BAD63990.1]; ABC3115 [BAD65649.1]; ABC3116 [BAD65650.1]; ABC3765 [BAD66297.1]
GH42 (2): ABC1405 [BAD63941.1]; ABC3516 [BAD66049.1]
GH43 (3): ABC0554 (XynB) [BAD63094.1]; ABC1148 [BAD63686.1]; ABC3369 [BAD65902.1]
GH51 (2): ABC0397 [BAD62939.1]; ABC3371 [BAD65904.1]
GH53 (1): ABC3517 [BAD66050.1]
GH67 (1): ABC0555 [BAD63095.1]
GH73 (1): ABC3097 [BAD65631.1]
GH81+CBM56 (1): ABC3381 [BAD65914.1]
GH88 (1): ABC3274 [BAD65808.1]
GH95 (1): ABC1138 [BAD63676.1]
GH105 (1): ABC1149 [BAD63687.1]
GH127 (1): ABC1212 [BAD63750.1]
GT1 (1): ABC0251 [BAD62794.1]
GT2 (13): ABC0474 [BAD63015.1]; ABC0513 [BAD63053.1]; ABC0516 [BAD63056.1]; ABC0907 [BAD63446.1]; ABC2648 [BAD65183.1]; ABC3099 [BAD65633.1]; ABC3100 [BAD65634.1]; ABC3105 [BAD65639.1]; ABC3165 (TuaG) [BAD65699.1]; ABC3171 [BAD65705.1]; ABC3692 (fragment) [BAD66225.1]; ABC3693 [BAD66226.1]; ABC3694 [BAD66227.1]
GT4 (8): ABC0509 [BAD63049.1]; ABC0512 [BAD63052.1]; ABC1495 [BAD64030.1]; ABC1852 [BAD64387.1]; ABC1853 [BAD64388.1]; ABC2070 [BAD64605.1]; ABC2091 [BAD64626.1]; ABC3170 [BAD65704.1]
GT8 (1): ABC1437 (GspA) [BAD63972.1]
GT28 (1): ABC0086 (MurG) [BAD62629.1]
GT45 (1): ABC0511 [BAD63051.1]
GT51 (5): ABC1473 (PbpD) [BAD64008.1]; ABC1537 (PbpF) [BAD64072.1]; ABC2055 (PonA) [BAD64590.1]; ABC2759 [BAD65293.1]; ABC3899 (PbpG) [BAD66430.1]
PL1 (1): ABC0063 [BAD62606.1]
PL9 (1): ABC3268 [BAD65802.1]
PL10 (1): ABC1141 [BAD63679.1]
PL11 (1): ABC0393 [BAD62935.1]
CE1 (3): ABC1742 [BAD64277.1]; ABC3727 [BAD66259.1]; ABC3833 [BAD66364.1]
CE4 (6): ABC0202 [BAD62745.1]; ABC1296 [BAD63834.1]; ABC1791 [BAD64326.1]; ABC2221 [BAD64756.1]; ABC2409 [BAD64944.1]; ABC2994 [BAD65528.1]
CE6 (1): ABC0603 [BAD63143.1]
CE7 (1): ABC1769 [BAD64304.1]
CE9 (1): ABC1489 (NagA) [BAD64024.1]
CE14 (2): ABC2071 [BAD64606.1]; ABC2104 [BAD64639.1]
CBM5+CBM5 (1): ABC1445 [BAD63980.1]
CBM33+CBM5 (1): ABC1161 [BAD63699.1]
CBM34+GH13 (1): ABC4031 [BAD66562.1]
CBM50+CBM50+GH18 (1): ABC3113 [BAD65647.1]

Together, these records describe Bacillus clausii KSM-K16.